Lipoprotein biosynthesis (diacylglyceryl transfer) in Corynebacterium mycetoides

Class: Protein modification. Proteins placed by automatic annotation (unreviewed entries).

Member: phosphatidylglycerol--prolipoprotein diacylglyceryl transferase (EC 2.5.1.145). Genes: lgt (SAMN04488535_0862, A0A1G9N442)
  L-cysteinyl-[prolipoprotein] + a 1,2-diacyl-sn-glycero-3-phospho-(1'-sn-glycerol) = an S-1,2-diacyl-sn-glyceryl-L-cysteinyl-[prolipoprotein] + sn-glycerol 1-phosphate + H(+) [RHEA:56712]
